Tetrahydrofolylpolyglutamate biosynthesis in Colletotrichum shisoi

Class: Cofactor biosynthesis. Proteins placed by automatic annotation (unreviewed entries).

Member: tetrahydrofolate synthase (EC 6.3.2.17). Genes: MIC60 (CSHISOI_01350, A0A5Q4C3Z0), Met-6 (CSHISOI_01351, A0A5Q4C5D4)
  (6S)-5,6,7,8-tetrahydrofolyl-(gamma-L-Glu)(n) + L-glutamate + ATP = (6S)-5,6,7,8-tetrahydrofolyl-(gamma-L-Glu)(n+1) + ADP + phosphate + H(+) [RHEA:10580]
